A KEGG organism pathway
Organism: Allostella humosa (Prokaryotes > Bacteria > Alphaproteobacteria > Allostella)
Genes are placed on KEGG's reference pathway by orthology. The organism may not use every step.

Reaction sequence 1
(1) UDP-glucose <=> UDP-alpha-D-galactose (R00291, EC 5.1.3.2). Catalysed by UDP-glucose 4-epimerase: STHU_30540, STHU_39490, STHU_54140.
(2) UDP-alpha-D-galactose <=> UDP-alpha-D-galactofuranose (R00505, EC 5.4.99.9). Catalysed by UDP-galactopyranose mutase: STHU_20660.

Further reactions
- 2-Dehydro-3-deoxy-D-galactonate => 2-Dehydro-3-deoxy-6-phospho-D-galactonate. ATP + 2-Dehydro-3-deoxy-D-galactonate <=> ADP + 2-Dehydro-3-deoxy-6-phospho-D-galactonate (R03387, EC 2.7.1.58). Catalysed by 2-dehydro-3-deoxygalactonokinase: dgoK (STHU_21140).
- 2-Dehydro-3-deoxy-6-phospho-D-galactonate => D-Glyceraldehyde 3-phosphate. 2-Dehydro-3-deoxy-6-phospho-D-galactonate <=> Pyruvate + D-Glyceraldehyde 3-phosphate (R01064, EC 4.1.2.21). Catalysed by 2-dehydro-3-deoxyphosphogalactonate aldolase: STHU_21130.
- D-Tagatose 6-phosphate <=> D-Tagatose 1,6-bisphosphate. D-Tagatose 6-phosphate + ATP <=> D-Tagatose 1,6-bisphosphate + ADP (R03236, EC 2.7.1.11). Catalysed by ATP-dependent phosphofructokinase / diphosphate-dependent phosphofructokinase: pfkA (STHU_39600).
- alpha-D-Glucose <=> alpha-D-Glucose 6-phosphate. ATP + alpha-D-Glucose <=> ADP + alpha-D-Glucose 6-phosphate (R01786, EC 2.7.1.2). Catalysed by glucokinase: glk (STHU_27330); glucokinase: STHU_32360.
- D-Glucose 1-phosphate <=> UDP-glucose. UTP + D-Glucose 1-phosphate <=> Diphosphate + UDP-glucose (R00289, EC 2.7.7.9). Catalysed by UTP--glucose-1-phosphate uridylyltransferase: STHU_36680.

This pathway is Galactose metabolism - Allostella humosa.
KEGG pathway shum00052
Class: Metabolism > Carbohydrate metabolism

Modules complete in this genome
- UDP-Galf biosynthesis, UDP-Glc => UDP-Galf (M01004)
